Lysine metabolism in Proteiniphilum acetatigenes DSM 18083
Subsystem of AGORA2 Proteiniphilum acetatigenes DSM 18083, a genome-scale metabolic model of Proteiniphilum acetatigenes DSM 18083, version 2.01. It holds 6 reactions and 6 genes.
Reactions are grouped by the subsystem they have in other AGORA2 strains.

1. N-acetyl-L,L-diaminopimelate deacetylase (DAPDA), EC 3.5.1.47
   H2O + N6-Acetyl-LL-2,6-diaminoheptanedioate ⇌ LL-2,6-Diaminoheptanedioate + Acetate  (cytoplasm)
   Genes: F597_RS0112965

2. L,L-diaminopimelate aminotransferase (26DAPLLAT), EC 2.6.1.83
   LL-2,6-Diaminoheptanedioate + 2-Oxoglutarate ⇌ L-glutamate + H2O + H+ + 2,3,4,5-Tetrahydrodipicolinate  (cytoplasm)
   Genes: F597_RS0102985

3. diaminopimelate epimerase (DAPE), EC 5.1.1.7
   LL-2,6-Diaminoheptanedioate ⇌ meso-2,6-Diaminoheptanedioate  (cytoplasm)
   Genes: F597_RS0102980

4. diaminopimelate decarboxylase (DAPDC), EC 4.1.1.20
   meso-2,6-Diaminoheptanedioate + H+ → CO2 + L-lysine  (cytoplasm)
   Genes: F597_RS0104410

5. Lysine 2,3-aminomutase (EC 5.4.3.2) (LYSAM)
   L-lysine ⇌ (3S)-3,6-Diaminohexanoate  (cytoplasm)
   Genes: F597_RS0105405 or F597_RS0117615

6. L-2-Amino-6-oxopimelate conversion to 2,3,4,5-Tetrahydrodipicolinate (spontaneous) (L2A6ODs)
   L-2-Amino-6-oxopimelate → H2O + H+ + 2,3,4,5-Tetrahydrodipicolinate  (cytoplasm)

Genes: F597_RS0102985, F597_RS0112965, F597_RS0104410, F597_RS0102980, F597_RS0105405, F597_RS0117615